Organism: Marinomonas rhizomae. Proteins placed by automatic annotation (unreviewed entries).

Member: thymidylate synthase (EC 2.1.1.45). Genes: thyA (DFP80_11226, A0A366J0P6)
  dUMP + (6R)-5,10-methylene-5,6,7,8-tetrahydrofolate = 7,8-dihydrofolate + dTMP [RHEA:12104]

Pathway: dTTP biosynthesis (pyrimidine metabolism) in Marinomonas rhizomae.
